Clade-specific metabolism > Brassicaceae
Gossypium hirsutum, MapMan bin assignment (PLAZA 5.0)

Identifier: 30.1
Parent bin: Clade-specific metabolism
Child terms with annotated genes: Clade-specific metabolism > Brassicaceae > glucosinolate biosynthesis (30); Clade-specific metabolism > Brassicaceae > glucosinolate degradation (4)

Clade-specific metabolism > Brassicaceae > glucosinolate biosynthesis (30):
Gohir.D08G048600, Gohir.D10G078300, Gohir.D13G048833, Gohir.D09G228100, Gohir.A03G177900, Gohir.A04G116200, Gohir.D05G280500, Gohir.A03G168700, Gohir.D11G177100, Gohir.A09G059800, Gohir.A13G050100, Gohir.D09G059100, Gohir.D11G164300, Gohir.D04G157800, Gohir.D08G098500, Gohir.A09G227100, Gohir.D04G150500, Gohir.A10G072700, Gohir.A09G059700, Gohir.A11G157300, Gohir.D02G191900, Gohir.D02G201600, Gohir.D04G150600, Gohir.A08G087600, Gohir.D10G186600,
Gohir.D13G048900, Gohir.A11G170100, Gohir.D10G186700, Gohir.A04G110300, Gohir.D09G059000

Clade-specific metabolism > Brassicaceae > glucosinolate degradation (4):
Gohir.A04G060600, Gohir.A07G111450, Gohir.D04G096000, Gohir.D07G115200
